L-lysine biosynthesis via AAA pathway in Natronorubrum bangense JCM 10635

Class: Amino-acid biosynthesis. Proteins placed by automatic annotation (unreviewed entries).

Sub-pathway: L-lysine from L-alpha-aminoadipate (Thermus route)
Step 2 of 5: [amino-group carrier protein]-L-2-aminoadipate 6-kinase (EC 2.7.2.17); [amino-group carrier protein]-L-glutamate 6-kinase (EC 2.7.2.19). Genes: lysZ (C494_05105, L9WNC7)
  [amino-group carrier protein]-C-terminal-N-(1,4-dicarboxybutan-1-yl)-L-glutamine + ATP = [amino-group carrier protein]-C-terminal-N-(1-carboxy-5-phosphooxy-5-oxopentan-1-yl)-L-glutamine + ADP [RHEA:41944]
  [amino-group carrier protein]-C-terminal-gamma-(L-glutamyl)-L-glutamate + ATP = [amino-group carrier protein]-C-terminal-gamma-(5-phospho-L-glutamyl)-L-glutamate + ADP [RHEA:52632]
Step 3 of 5: [amino-group carrier protein]-6-phospho-L-2-aminoadipate reductase (EC 1.2.1.103); [amino-group carrier protein]-5-phospho-L-glutamate reductase (EC 1.2.1.106). Genes: argC (C494_05110, L9WMV4)
  [amino-group carrier protein]-C-terminal-N-(1-carboxy-5-oxopentan-1-yl)-L-glutamine + phosphate + NADP(+) = [amino-group carrier protein]-C-terminal-N-(1-carboxy-5-phosphooxy-5-oxopentan-1-yl)-L-glutamine + NADPH + H(+) [RHEA:41948]
  [amino-group carrier protein]-C-terminal-gamma-(L-glutamyl-5-semialdehyde)-L-glutamate + phosphate + NADP(+) = [amino-group carrier protein]-C-terminal-gamma-(5-phospho-L-glutamyl)-L-glutamate + NADPH + H(+) [RHEA:52668]
Step 5 of 5: [amino group carrier protein]-lysine hydrolase (EC 3.5.1.130); [amino group carrier protein]-ornithine hydrolase (EC 3.5.1.132). Genes: lysK (C494_05095, L9WMM8)
  [amino-group carrier protein]-C-terminal-gamma-(L-lysyl)-L-glutamate + H2O = [amino-group carrier protein]-C-terminal-L-glutamate + L-lysine [RHEA:48684]
  [amino-group carrier protein]-C-terminal-gamma-(L-ornithyl)-L-glutamate + H2O = [amino-group carrier protein]-C-terminal-L-glutamate + L-ornithine [RHEA:52676]
